# Amino acid metabolism > degradation > branched-chain amino acid > leucine > methylglutaconyl-CoA hydratase

Organism: Avicennia marina
Source: MapMan bin assignment (PLAZA 5.0)

Genes assigned to this bin (1):
- MSTRG.950

Identifier: 4.2.7.5.3
Parent bin: Amino acid metabolism > degradation > branched-chain amino acid > leucine
